Protein biosynthesis > aminoacyl-tRNA synthetase activities > asparagine-tRNA ligase
Helianthus annuus, MapMan bin assignment (PLAZA 5.0)

Identifier: 17.2.3
Parent bin: Protein biosynthesis > aminoacyl-tRNA synthetase activities

Genes assigned to this bin (6):
HanXRQChr01g0007201, HanXRQChr01g0030431, HanXRQChr01g0030441, HanXRQChr02g0044331, HanXRQChr03g0087741, HanXRQChr09g0272701
